A KEGG organism pathway
Organism: Pleuronectes platessa (European plaice) (Eukaryotes > Animals > Fishes > other Teleostei)
The steps and any description are KEGG's general ones. This genome's genes are matched to them by orthology.

## Reactions
- Ammonia => Carbamoyl phosphate. 2 ATP + Ammonia + CO2 + H2O <=> 2 ADP + Orthophosphate + Carbamoyl phosphate (R00149, EC 6.3.4.16). Catalysed by carbamoyl-phosphate synthase (ammonia): cps1 (128456322).
- Ammonia => L-Glutamine. ATP + L-Glutamate + Ammonia <=> ADP + Orthophosphate + L-Glutamine (R00253, EC 6.3.1.2). Catalysed by glutamine synthetase: 128424669, 128436770, 128437369, glulb (128448266), glula (128454915).
- L-Glutamate <=> Ammonia. L-Glutamate + NAD+ + H2O <=> 2-Oxoglutarate + Ammonia + NADH + H+ (R00243, EC 1.4.1.3). Catalysed by glutamate dehydrogenase (NAD(P)+): glud1b (128426400), 128453015.
- L-Glutamate <=> Ammonia. L-Glutamate + NADP+ + H2O <=> 2-Oxoglutarate + Ammonia + NADPH + H+ (R00248, EC 1.4.1.3). Catalysed by glutamate dehydrogenase (NAD(P)+): glud1b, 128453015.
- CO2 => HCO3-. HCO3- + H+ <=> CO2 + H2O (R10092, EC 4.2.1.1). Catalysed by carbonic anhydrase: car15 (128424515), ca7 (128439896), ca6 (128441896), ca5a (128443845), ca12 (128444125), ca14 (128449910), ca8 (128455086); carbonic anhydrase 2: 128425617, 128458355; carbonic anhydrase 4: 128427391, 128427392, 128427393, ca4b (128440546), ca4a (128457099), ca4c (128457360).

This pathway is Nitrogen metabolism - Pleuronectes platessa (European plaice).
KEGG pathway pplt00910
Class: Metabolism > Energy metabolism
